Isoleucine, leucine, valine biosynthesis in Bifidobacterium longum sub infantis ATCC 15697

Genome GCF_000020425.1 (Actinomycetota); 10 of 11 orthologous groups present.

- IlvA, Threonine deaminase (COG1171; EC 4.3.1.19): BLON_RS12715 (WP_008783028.1, 421 aa)
- IlvB, Acetolactate synthase large subunit (COG0028; EC 2.2.1.6): BLON_RS02060 (WP_012576822.1, 643 aa)
- IlvH, Acetolactate synthase small subunit (COG0440; EC 2.2.1.6): BLON_RS02055 (WP_012576821.1, 184 aa)
- IlvC, Ketol-acid reductoisomerase (COG0059; EC 1.1.1.86): BLON_RS00695 (WP_012576581.1, 350 aa), BLON_RS00715 (WP_012576586.1, 350 aa)
- IlvD, Dihydroxyacid dehydratase (COG0129; EC 4.2.1.9): BLON_RS11020 (WP_012578399.1, 620 aa)
- LeuA, Isopropylmalate synthase (COG0119; EC 2.3.3.13): BLON_RS00885 (WP_012576620.1, 638 aa)
- LeuC, 3-isopropylmalate dehydratase large subunit (COG0065; EC 4.2.1.33): BLON_RS12040 (WP_012578553.1, 467 aa)
- LeuD, 3-isopropylmalate dehydratase small subunit (COG0066; EC 4.2.1.33): BLON_RS12035 (WP_012578552.1, 229 aa)
- IlvE, Branched-chain amino acid aminotransferase (COG0115; EC 2.6.1.42): BLON_RS01985 (WP_012576807.1, 265 aa), BLON_RS08165 (WP_012577891.1, 375 aa)
- AspB, Alanine aminotransferase (COG0436; EC 2.6.1.2): BLON_RS03070 (WP_012577004.1, 407 aa), BLON_RS03675 (WP_012577116.1, 421 aa), BLON_RS05520 (WP_161786183.1, 504 aa), BLON_RS07465 (WP_012577762.1, 396 aa), BLON_RS10070 (WP_012578214.1, 396 aa), BLON_RS11625 (WP_012578486.1, 411 aa), BLON_RS11905 (WP_012578526.1, 401 aa), BLON_RS13315 (WP_012576903.1, 394 aa)
Not found in this genome: TyrB (COG1448)
